N(7)-methylguanine-tRNA biosynthesis in Methylobacterium currus

Class: tRNA modification. Proteins placed by automatic annotation (unreviewed entries).

Member: tRNA (guanine(46)-N(7))-methyltransferase (EC 2.1.1.33). Genes: trmB (DA075_22675, A0A2R4WP68)
  guanosine(46) in tRNA + S-adenosyl-L-methionine = N(7)-methylguanosine(46) in tRNA + S-adenosyl-L-homocysteine [RHEA:42708]
